EMBL GEMs Rufibacter ruber CCM 8646: Valine, leucine, and isoleucine metabolism
Organism: Rufibacter ruber CCM 8646
18 reactions and 14 genes.
The model file names no subsystems; reactions are grouped by the subsystem or pathway that their identifiers have in BiGG, VMH, KEGG or MetaCyc, so a group may be only a fragment of its pathway.

reaction | equation | compartment | EC | gene rule | PMID
ACLS: Acetolactate synthase | H+ + 2 Pyruvate => (S)-2-Acetolactate + CO2 | cytosol | 2.2.1.6 | WP_066837502.1 and WP_066837505.1 | -
KARA1: Ketol-acid reductoisomerase (2,3-dihydroxy-3-methylbutanoate) | (R)-2,3-Dihydroxy-3-methylbutanoate + NADP+ <=> (S)-2-Acetolactate + H+ + NADPH | cytosol | 1.1.1.86 | - | -
DHAD1: Dihydroxy-acid dehydratase (2,3-dihydroxy-3-methylbutanoate) | (R)-2,3-Dihydroxy-3-methylbutanoate => 3-Methyl-2-oxobutanoate + H2O | cytosol | 4.2.1.9 | WP_066832879.1 or WP_066837509.1 | -
IPPS: 2-isopropylmalate synthase | 3-Methyl-2-oxobutanoate + Acetyl-CoA + H2O => 3-Carboxy-3-hydroxy-4-methylpentanoate + CoA + H+ | cytosol | 2.3.3.13 | WP_066837522.1 | -
IPPMIb: 2-isopropylmalate hydratase | 2-Isopropylmaleate + H2O <=> 3-Carboxy-3-hydroxy-4-methylpentanoate | cytosol | 4.2.1.33 | WP_066837518.1 or (WP_066837515.1 and WP_066837518.1) | -
VALDHr: Valine dehydrogenase | H2O + NAD+ + L-Valine <=> 3-Methyl-2-oxobutanoate + H+ + NADH + Ammonium | cytosol | 1.4.1.23, 1.4.1.9 | WP_066830509.1 | -
VALTA: Valine transaminase | 2-Oxoglutarate + L-Valine <=> 3-Methyl-2-oxobutanoate + L-Glutamate | cytosol | 2.6.1.6 | WP_066830795.1 or WP_066831056.1 or WP_066839105.1 | -
ILETA: Isoleucine transaminase | 2-Oxoglutarate + L-Isoleucine <=> (S)-3-Methyl-2-oxopentanoate + L-Glutamate | cytosol | 2.6.1.42 | WP_066830795.1 or WP_066831056.1 or WP_066839105.1 | -
LEUTA: Leucine transaminase | 2-Oxoglutarate + L-Leucine <=> 4-Methyl-2-oxopentanoate + L-Glutamate | cytosol | 2.6.1.67 | WP_066830795.1 or WP_066839105.1 | -
LEUTAi: Leucine transaminase (irreversible) | 4-Methyl-2-oxopentanoate + L-Glutamate => 2-Oxoglutarate + L-Leucine | cytosol | 2.6.1.67 | WP_066831056.1 | -
LLEUDr: L leucine dehydrogenase | H2O + L-Leucine + NAD+ <=> 4-Methyl-2-oxopentanoate + H+ + NADH + Ammonium | cytosol | 1.4.1.9 | WP_066830509.1 | -
IPMD: 3-isopropylmalate dehydrogenase | 3-Carboxy-2-hydroxy-4-methylpentanoate + NAD+ => 3-Carboxy-4-methyl-2-oxopentanoate + H+ + NADH | cytosol | 1.1.1.85 | WP_066837512.1 | -
OMCDC: 2-Oxo-4-methyl-3-carboxypentanoate decarboxylation | 3-Carboxy-4-methyl-2-oxopentanoate + H+ => 4-Methyl-2-oxopentanoate + CO2 | cytosol | 1.1.1.85 | WP_066837512.1 (can also be spontaneous) | -
IPPMIa: 3-isopropylmalate dehydratase | 3-Carboxy-2-hydroxy-4-methylpentanoate <=> 2-Isopropylmaleate + H2O | cytosol | 4.2.1.33 | WP_066837518.1 or (WP_066837515.1 and WP_066837518.1) | -
THRD_L: L-threonine deaminase | L-Threonine => 2-Oxobutanoate + Ammonium | cytosol | 4.3.1.19 | WP_066836209.1 or WP_066837496.1 | -
ACHBS: 2-aceto-2-hydroxybutanoate synthase | 2-Oxobutanoate + H+ + Pyruvate => (S)-2-Aceto-2-hydroxybutanoate + CO2 | cytosol | 2.2.1.6 | WP_066837502.1 and WP_066837505.1 | -
KARA2: Ketol-acid reductoisomerase (2-Acetolactate) | (S)-2-Aceto-2-hydroxybutanoate + H+ + NADPH <=> (R)-2,3-Dihydroxy-3-methylpentanoate + NADP+ | cytosol | 1.1.1.86 | - | -
DHAD2: Dihydroxy-acid dehydratase (2,3-dihydroxy-3-methylpentanoate) | (R)-2,3-Dihydroxy-3-methylpentanoate => (S)-3-Methyl-2-oxopentanoate + H2O | cytosol | 4.2.1.9 | WP_066832879.1 or WP_066837509.1 | -

Genes: WP_066837502.1, WP_066837505.1, WP_066832879.1, WP_066837509.1, WP_066830795.1, WP_066831056.1, WP_066839105.1, WP_066837512.1, WP_066837518.1, WP_066837515.1, WP_066837522.1, WP_066830509.1, WP_066836209.1, WP_066837496.1